Organism: Brassica napus
Source: MapMan bin assignment (PLAZA 5.0)

Genes assigned to this bin (4):
A04p35060, A05p00190, C04p00110, C04p72970

MapMan bin: External stimuli response > multi-stress > regulatory protein (TSPO)
Identifier: 26.12.1
Parent bin: External stimuli response > multi-stress
